Fatty acid beta-oxidation in Sphingomonas melonis TY

Class: Lipid metabolism. Proteins placed by automatic annotation (unreviewed entries).

Member: 3-hydroxyacyl-CoA dehydrogenase (EC 1.1.1.35). Genes: AVM11_03030 (A0A154NC62), AVM11_00575 (A0A154ND34)
  a (3S)-3-hydroxyacyl-CoA + NAD(+) = a 3-oxoacyl-CoA + NADH + H(+) [RHEA:22432]
Other members. Genes: AVM11_17300 (A0A175Y417)
